7,8-dihydroneopterin triphosphate biosynthesis in Trichophyton verrucosum HKI 0517

Class: Cofactor biosynthesis. Proteins placed by automatic annotation (unreviewed entries).

Other members. Genes: TRV_05961 (D4DFL0)
